Transport in Thalassospira australica NP3b2
Subsystem of EMBL GEMs Thalassospira australica NP3b2, a genome-scale metabolic model of Thalassospira australica NP3b2. It holds 70 reactions and 87 genes.
The model file names no subsystems; reactions are grouped by the subsystem or pathway that their identifiers have in BiGG, VMH, KEGG or MetaCyc, so a group may be only a fragment of its pathway.

- H+ [extracellular space] + 2-Phosphoglycolate [extracellular space] <-> 2-Phosphoglycolate [cytosol] + H+ [cytosol]. 2 Phosphoglycolate transport inout via proton symport, no gene assigned.
- 3'-AMP [extracellular space] + H+ [extracellular space] <-> H+ [cytosol] + 3'-AMP [cytosol]. 3  AMP transport inout via proton symport, no gene assigned.
- 3'-cmp [extracellular space] + H+ [extracellular space] <-> H+ [cytosol] + 3'-cmp [cytosol]. 3  CMP transport in via proton symport, no gene assigned.
- 3'-GMP [extracellular space] + H+ [extracellular space] <-> H+ [cytosol] + 3'-GMP [cytosol]. Guanosine 3  phsophate transport inout via proton symport, no gene assigned.
- 3'-UMP [extracellular space] + H+ [extracellular space] <-> H+ [cytosol] + 3'-UMP [cytosol]. 3  UMP transport in via proton symport, no gene assigned.
- 4-Hydroxy-L-threonine [extracellular space] <-> 4-Hydroxy-L-threonine [periplasm]. 4-hydroxy-L-threonine transport, encoded by WP_033067943.1.
- ATP [cytosol] + H2O [cytosol] + L-Alanine [extracellular space] -> ADP [cytosol] + L-Alanine [cytosol] + H+ [cytosol] + Phosphate [cytosol]. L-alanine transport via ABC system, encoded by WP_033067037.1 and WP_033067512.1 and WP_033067798.1 and WP_033067938.1 and WP_033069349.1.
- ATP [cytosol] + H2O [cytosol] + L-Arabinose [extracellular space] -> ADP [cytosol] + L-Arabinose [cytosol] + H+ [cytosol] + Phosphate [cytosol]. L-arabinose transport via ABC system (EC 3.6.3.17), encoded by WP_033068069.1.
- ATP [cytosol] + Cadmium [cytosol] + H2O [cytosol] -> ADP [cytosol] + H+ [cytosol] + Phosphate [cytosol] + Cadmium [extracellular space]. Cadmium transport out via ABC system (EC 3.6.3.46), encoded by WP_081944396.1.
- ATP [cytosol] + H2O [cytosol] + Choline [extracellular space] -> ADP [cytosol] + Choline [cytosol] + H+ [cytosol] + Phosphate [cytosol]. Choline transport via ABC system, encoded by WP_033067341.1 and WP_033069153.1.
- ATP [cytosol] + H2O [cytosol] + Choline sulfate [extracellular space] -> ADP [cytosol] + H+ [cytosol] + Phosphate [cytosol] + Choline sulfate [cytosol]. Choline sulfate transport in via ABC system, no gene assigned.
- Citrate [extracellular space] + H+ [extracellular space] + Nickel [extracellular space] -> Citrate [cytosol] + H+ [cytosol] + Nickel [cytosol]. Citrate transport in via Ni complex, no gene assigned.
- ATP [cytosol] + Cu2+ [cytosol] + H2O [cytosol] -> ADP [cytosol] + H+ [cytosol] + Phosphate [cytosol] + Cu2+ [extracellular space]. Copper export via ATPase (EC 3.6.3.4), encoded by WP_081944396.1 or WP_081944461.1.
- H+ [extracellular space] + Diacetyl [cytosol] -> H+ [cytosol] + Diacetyl [extracellular space]. Diacetyl transport out via proton antiport, no gene assigned.
- D-Alanine [extracellular space] + H+ [extracellular space] <-> D-Alanine [cytosol] + H+ [cytosol]. D-alanine transport via proton symport, encoded by WP_033068722.1.
- Dihydroxyacetone [extracellular space] <-> Dihydroxyacetone [cytosol]. Dihydroxyacetone transport via facilitated diffusion, no gene assigned.
- H+ [extracellular space] + D-Serine [extracellular space] <-> H+ [cytosol] + D-Serine [cytosol]. D-serine transport via proton symport, encoded by WP_033068722.1.
- 1-deoxy-D-xylulose [extracellular space] <-> 1-deoxy-D-xylulose [periplasm]. 1-deoxy-d-xyluose transport, encoded by WP_033067943.1.
- ATP [cytosol] + H2O [cytosol] + Fe2+ [extracellular space] -> ADP [cytosol] + Fe2+ [cytosol] + H+ [cytosol] + Phosphate [cytosol]. Iron (II) transport via ABC system, encoded by WP_033067733.1 or WP_033069743.1 or (WP_033068652.1 and WP_081944411.1).
- ATP [cytosol] + H2O [cytosol] + Fe3+ [extracellular space] -> ADP [cytosol] + Fe3+ [cytosol] + H+ [cytosol] + Phosphate [cytosol]. Iron (III) transport via ABC system (EC 3.6.3.30), encoded by WP_033068652.1 and WP_081944411.1.
- H+ [extracellular space] + Folate [extracellular space] <-> H+ [cytosol] + Folate [cytosol]. Folate transport via proton simport, no gene assigned.
- Phosphoenolpyruvate [cytosol] + D-Fructose [extracellular space] -> D-Fructose 1-phosphate [cytosol] + Pyruvate [cytosol]. D-fructose transport via PEP:Pyr PTS, encoded by WP_033070363.1 or (WP_033070096.1 and WP_033070363.1 and WP_033070595.1).
- D-Galactonate [extracellular space] + H+ [extracellular space] <-> D-Galactonate [cytosol] + H+ [cytosol]. D-galactonate transport via proton symport, reversible, no gene assigned.
- Phosphoenolpyruvate [cytosol] + Galactitol [extracellular space] -> Galactitol 1-phosphate [cytosol] + Pyruvate [cytosol]. Galactitol transport via PEP:Pyr PTS, no gene assigned.
- ATP [cytosol] + H2O [cytosol] + D-Glucose [extracellular space] -> ADP [cytosol] + D-Glucose [cytosol] + H+ [cytosol] + Phosphate [cytosol]. D-glucose transport via ABC system (EC 3.6.3.17), encoded by WP_033067032.1 and WP_033068241.1 and WP_033069101.1.
- ATP [cytosol] + H2O [cytosol] + Glycine [periplasm] -> ADP [cytosol] + Glycine [cytosol] + H+ [cytosol] + Phosphate [cytosol]. Glycine transport via ABC system, encoded by WP_033069574.1 and WP_033069575.1 and WP_033069576.1 and WP_033069577.1.
- ATP [cytosol] + H2O [cytosol] + Glycine betaine [extracellular space] -> ADP [cytosol] + Glycine betaine [cytosol] + H+ [cytosol] + Phosphate [cytosol]. Glycine betaine transport via ABC system, encoded by WP_033067341.1 and WP_033069153.1.
- Glycine betaine [extracellular space] + H+ [extracellular space] <-> Glycine betaine [cytosol] + H+ [cytosol]. Glycine betaine transport via proton symport, reversible, encoded by WP_033067983.1.
- ATP [cytosol] + H2O [cytosol] + Glycerol 3-phosphate [extracellular space] -> ADP [cytosol] + Glycerol 3-phosphate [cytosol] + H+ [cytosol] + Phosphate [cytosol]. Sn-Glycerol 3-phosphate transport via ABC system (EC 3.6.3.20), encoded by (WP_033068850.1 and WP_033068851.1 and WP_052065748.1) or (WP_033069654.1 and WP_033069655.1 and WP_033069656.1 and WP_033069973.1).
- L-gulonate [extracellular space] <-> L-gulonate [periplasm]. L-gulonate transport, encoded by WP_033067943.1.
- H+ [extracellular space] + Hexadecanoate (n-C16:0) [extracellular space] -> H+ [cytosol] + Hexadecanoate (n-C16:0) [cytosol]. Hexadecanoate transport via proton symport, encoded by WP_033070407.1.
- H+ [periplasm] + Hexadecanoate (n-C16:0) [periplasm] -> H+ [cytosol] + Hexadecanoate (n-C16:0) [cytosol]. Hexadecanoate transport via proton symport, encoded by WP_033070407.1 or WP_033070575.1.
- ATP [cytosol] + H2O [cytosol] + Hexanesulfonate [extracellular space] -> ADP [cytosol] + H+ [cytosol] + Phosphate [cytosol] + Hexanesulfonate [cytosol]. Hexanesulfonate transport via ABC system, encoded by WP_033067327.1 and WP_033067329.1 and WP_033069889.1.
- Hg2+ [extracellular space] <-> Hg2+ [cytosol]. Mercury transport, no gene assigned.
- ATP [cytosol] + H2O [cytosol] + L-Isoleucine [extracellular space] -> ADP [cytosol] + H+ [cytosol] + L-Isoleucine [cytosol] + Phosphate [cytosol]. L-isoleucine transport via ABC system, encoded by WP_033067037.1 and WP_033067512.1 and WP_033067798.1 and WP_033067938.1 and WP_033069349.1.
- H+ [extracellular space] + Myo-Inositol [extracellular space] <-> H+ [cytosol] + Myo-Inositol [cytosol]. Inositol transport in via proton symport, no gene assigned.
- Potassium [extracellular space] -> Potassium [cytosol]. Potassium transport via uniport (facilitated diffusion), encoded by WP_033070058.1.
- ATP [cytosol] + H2O [cytosol] + L-Leucine [extracellular space] -> ADP [cytosol] + H+ [cytosol] + L-Leucine [cytosol] + Phosphate [cytosol]. L-leucine transport via ABC system, encoded by WP_033067037.1 and WP_033067512.1 and WP_033067798.1 and WP_033067938.1 and WP_033069349.1.
- L-Lysine [cytosol] + H+ [extracellular space] -> H+ [cytosol] + L-Lysine [extracellular space]. L lysine transport out via proton antiport reversible, encoded by WP_033067670.1.
- H+ [extracellular space] + D-Malate [extracellular space] -> H+ [cytosol] + D-Malate [cytosol]. D malate transport in via proton symport, no gene assigned.
- ATP [cytosol] + H2O [cytosol] + Maltose [extracellular space] -> ADP [cytosol] + H+ [cytosol] + Maltose [cytosol] + Phosphate [cytosol]. Maltose transport via ABC system (EC 3.6.3.19), encoded by (WP_033067032.1 and WP_033068241.1 and WP_033069101.1) or (WP_033067032.1 and WP_033069649.1 and WP_052065930.1).
- ATP [cytosol] + H2O [cytosol] + Maltoheptaose [extracellular space] -> ADP [cytosol] + H+ [cytosol] + Maltoheptaose [cytosol] + Phosphate [cytosol]. MALTHPabc, encoded by WP_033067032.1 and WP_033068241.1 and WP_033069101.1.
- ATP [cytosol] + H2O [cytosol] + L-Methionine [extracellular space] -> ADP [cytosol] + H+ [cytosol] + L-Methionine [cytosol] + Phosphate [cytosol]. L-methionine transport via ABC system, encoded by WP_033067129.1 and WP_033067130.1 and WP_033067131.1.
- Magnesium [extracellular space] -> Magnesium [cytosol]. Magnesium transport in/out via permease (no H+), encoded by WP_033067011.1 or WP_033068023.1.
- ATP [cytosol] + H2O [cytosol] + Mn2+ [extracellular space] -> ADP [cytosol] + H+ [cytosol] + Mn2+ [cytosol] + Phosphate [cytosol]. Manganese transport via ABC system (EC 3.6.3.35), encoded by WP_033067739.1 and WP_033067740.1 and WP_033067919.1 and WP_052065440.1.
- ATP [cytosol] + H2O [cytosol] + Methanesulfonate [extracellular space] -> ADP [cytosol] + H+ [cytosol] + Methanesulfonate [cytosol] + Phosphate [cytosol]. Methanesulfonate transport via ABC system, encoded by WP_033067327.1 and WP_033067329.1 and WP_033069889.1.
- H+ [periplasm] + Ammonium [periplasm] -> H+ [cytosol] + Ammonium [cytosol]. Ammonia ireversible transport (periplasm), encoded by WP_033070455.1.
- H+ [periplasm] + Undecaprenyl diphosphate galactose-rhamnose-mannose-abequose-acetyl [cytosol] -> H+ [cytosol] + Undecaprenyl diphosphate galactose-rhamnose-mannose-abequose-acetyl [periplasm]. O-antigen unit (O5) translocase, no gene assigned.
- Undecaprenyl diphosphate galactose-rhamnose-mannose-abequose-acetyl [periplasm] -> Undecaprenyl diphosphate galactose-rhamnose-mannose-abequose-acetyl [extracellular space]. O-antigen unit (O5) translocase, no gene assigned.
- H+ [extracellular space] + Octadecanoate (n-C18:0) [extracellular space] -> H+ [cytosol] + Octadecanoate (n-C18:0) [cytosol]. Octadecanoate transport via proton symport, encoded by WP_033070407.1.
- H+ [periplasm] + Octadecanoate (n-C18:0) [periplasm] -> H+ [cytosol] + Octadecanoate (n-C18:0) [cytosol]. Octadecanoate transport via proton symport, encoded by WP_081944378.1.
- H+ [periplasm] + Octadecenoate (n-C18:1) [periplasm] -> H+ [cytosol] + Octadecenoate (n-C18:1) [cytosol]. Octadecenoate transport via proton symport, encoded by WP_081944378.1.
- Phthiocerol dimycocerosate A (Mtb) [cytosol] -> Phthiocerol dimycocerosate A (Mtb) [extracellular space]. Pdima translocase, no gene assigned.
- ATP [cytosol] + H2O [cytosol] + Phosphate [extracellular space] -> ADP [cytosol] + H+ [cytosol] + 2 Phosphate [cytosol]. Phosphate transport via ABC system (EC 3.6.3.27), encoded by WP_033067879.1 or (WP_033067879.1 and WP_033067880.1 and WP_033067881.1 and WP_033067882.1).
- ATP [cytosol] + H2O [cytosol] + L-Proline [extracellular space] -> ADP [cytosol] + H+ [cytosol] + Phosphate [cytosol] + L-Proline [cytosol]. L-proline transport via ABC system, encoded by WP_033067341.1 and WP_033069153.1.
- ATP [cytosol] + H2O [cytosol] + Putrescine [extracellular space] -> ADP [cytosol] + H+ [cytosol] + Phosphate [cytosol] + Putrescine [cytosol]. Putrescine transport via ABC system (EC 3.6.3.31), encoded by (WP_033067347.1 and WP_033067348.1 and WP_033067349.1 and WP_033067350.1) or (WP_033069131.1 and WP_033069861.1 and WP_052065746.1 and WP_081944464.1).
- Putrescine [cytosol] + Agmatine [periplasm] <-> Agmatine [cytosol] + Putrescine [periplasm]. Agmatine/putrescine antiporter (periplasm), no gene assigned.
- ATP [cytosol] + H2O [cytosol] + D-Ribose [extracellular space] -> ADP [cytosol] + H+ [cytosol] + Phosphate [cytosol] + D-Ribose [cytosol]. D-ribose transport via ABC system (EC 3.6.3.17), encoded by (WP_033067032.1 and WP_033068241.1 and WP_033069101.1) or (WP_033069916.1 and WP_033069917.1 and WP_033069918.1 and WP_081944472.1).
- H+ [extracellular space] + Shikimate [extracellular space] <-> H+ [cytosol] + Shikimate [cytosol]. SKMt2, encoded by WP_033069355.1.
- H+ [extracellular space] + Sulfate [extracellular space] -> H+ [cytosol] + Sulfate [cytosol]. Sulfate transport in via proton symport, encoded by WP_033067387.1 or WP_033070118.1.
- ATP [cytosol] + H2O [cytosol] + Spermidine [extracellular space] -> ADP [cytosol] + H+ [cytosol] + Phosphate [cytosol] + Spermidine [cytosol]. Spermidine transport via ABC system (EC 3.6.3.31), encoded by WP_033069131.1 and WP_033069861.1 and WP_052065746.1 and WP_081944464.1.
- Sulfur [extracellular space] <-> Sulfur [cytosol]. Sulfur diffusion, spontaneous (no gene).
- ATP [cytosol] + H2O [cytosol] + Sulfate [extracellular space] -> ADP [cytosol] + H+ [cytosol] + Phosphate [cytosol] + Sulfate [cytosol]. Sulfate transport via ABC system (EC 3.6.3.25), encoded by WP_033067387.1.
- Succinate [cytosol] + L-tartrate [extracellular space] <-> L-tartrate [cytosol] + Succinate [extracellular space]. Tartrate/succinate antiporter, no gene assigned.
- ATP [cytosol] + H2O [cytosol] + Taurine [extracellular space] -> ADP [cytosol] + H+ [cytosol] + Phosphate [cytosol] + Taurine [cytosol]. Taurine transport via ABC system (EC 3.6.3.36), encoded by (WP_033067154.1 and WP_033067328.1 and WP_033068929.1) or (WP_033067327.1 and WP_033067329.1 and WP_033069889.1).
- ATP [cytosol] + H2O [cytosol] + Trehalose [extracellular space] -> ADP [cytosol] + H+ [cytosol] + Phosphate [cytosol] + Trehalose [cytosol]. Trehalose  transport via ABC system, encoded by WP_033067032.1 and WP_033068241.1 and WP_033069101.1.
- ATP [cytosol] + H2O [cytosol] + Thiosulfate [extracellular space] -> ADP [cytosol] + H+ [cytosol] + Phosphate [cytosol] + Thiosulfate [cytosol]. Thiosulfate transport via ABC system (EC 3.6.3.25), encoded by WP_033067387.1.
- H+ [extracellular space] + Tetradecanoate (n-C14:0) [extracellular space] -> H+ [cytosol] + Tetradecanoate (n-C14:0) [cytosol]. Tetradecanoate transport via proton symport, encoded by WP_033070407.1.
- ATP [cytosol] + H2O [cytosol] + L-Valine [extracellular space] -> ADP [cytosol] + H+ [cytosol] + Phosphate [cytosol] + L-Valine [cytosol]. L-valine transport via ABC system, encoded by WP_033067037.1 and WP_033067512.1 and WP_033067798.1 and WP_033067938.1 and WP_033069349.1.
- ATP [cytosol] + H2O [cytosol] + D-Xylose [extracellular space] -> ADP [cytosol] + H+ [cytosol] + Phosphate [cytosol] + D-Xylose [cytosol]. D-xylose transport via ABC system, encoded by (WP_033067032.1 and WP_033068241.1 and WP_033069101.1) or (WP_033067631.1 and WP_033067632.1 and WP_033069338.1) or (WP_033068160.1 and WP_033069090.1 and WP_052065293.1) or (WP_033068717.1 and WP_033069528.1 and WP_033069529.1 and WP_033069530.1 and WP_081944392.1).